Organism: Pseudomonas berkeleyensis. Proteins placed by automatic annotation (unreviewed entries).

Sub-pathway: betaine from betaine aldehyde
Step 1 of 1: betaine-aldehyde dehydrogenase (EC 1.2.1.8); choline dehydrogenase (EC 1.1.99.1). Genes: betA (HS968_02585, A0A7G5DQE2)
  betaine aldehyde + NAD(+) + H2O = glycine betaine + NADH + 2 H(+) [RHEA:15305]
  choline + A = betaine aldehyde + AH2 [RHEA:17433]
Step 1 of 1: betaine-aldehyde dehydrogenase (EC 1.2.1.8). Genes: betB (HS968_02590, A0A7G5DQE3)
  betaine aldehyde + NAD(+) + H2O = glycine betaine + NADH + 2 H(+) [RHEA:15305]
  betaine aldehyde + NADP(+) + H2O = glycine betaine + NADPH + 2 H(+) [RHEA:30067]

Not placed at a step:
Other members. Genes: betI (HS968_02595, A0A7G5DQE4)

Pathway: betaine biosynthesis via choline pathway (amine and polyamine biosynthesis) in Pseudomonas berkeleyensis.
